Pathway: Amino sugar and nucleotide sugar metabolism - Lactobacillus amylolyticus
KEGG pathway lamy00520
Organism: Lactobacillus amylolyticus (Prokaryotes > Bacteria > Bacilli > Lactobacillus)
Derived from the reference map by orthology, which does not show that the pathway is active here.
Class: Metabolism > Glycan biosynthesis and metabolism

UDP-MurNAc biosynthesis, Fru-6P => UDP-MurNAc (module M00995, complete in this genome)
1. D-Fructose 6-phosphate => D-Glucosamine 6-phosphate. L-Glutamine + D-Fructose 6-phosphate <=> L-Glutamate + D-Glucosamine 6-phosphate (R00768, EC 2.6.1.16). Catalysed by glutamine---fructose-6-phosphate transaminase (isomerizing): B1745_04550.
2. D-Glucosamine 6-phosphate <=> alpha-D-Glucosamine 1-phosphate. alpha-D-Glucosamine 1-phosphate <=> D-Glucosamine 6-phosphate (R02060, EC 5.4.2.10). Catalysed by phosphoglucosamine mutase: B1745_04555.
3. alpha-D-Glucosamine 1-phosphate => N-Acetyl-alpha-D-glucosamine 1-phosphate. Acetyl-CoA + alpha-D-Glucosamine 1-phosphate <=> CoA + N-Acetyl-alpha-D-glucosamine 1-phosphate (R05332, EC 2.3.1.157). Catalysed by bifunctional UDP-N-acetylglucosamine pyrophosphorylase / glucosamine-1-phosphate N-acetyltransferase: B1745_01055.
4. N-Acetyl-alpha-D-glucosamine 1-phosphate => UDP-N-acetyl-alpha-D-glucosamine. UTP + N-Acetyl-alpha-D-glucosamine 1-phosphate <=> Diphosphate + UDP-N-acetyl-alpha-D-glucosamine (R00416, EC 2.7.7.23). Catalysed by bifunctional UDP-N-acetylglucosamine pyrophosphorylase / glucosamine-1-phosphate N-acetyltransferase: B1745_01055.
5. UDP-N-acetyl-alpha-D-glucosamine => UDP-N-acetyl-3-(1-carboxyvinyl)-D-glucosamine. Phosphoenolpyruvate + UDP-N-acetyl-alpha-D-glucosamine <=> UDP-N-acetyl-3-(1-carboxyvinyl)-D-glucosamine + Orthophosphate (R00660, EC 2.5.1.7). Catalysed by UDP-N-acetylglucosamine 1-carboxyvinyltransferase: B1745_01105.
6. UDP-N-acetyl-3-(1-carboxyvinyl)-D-glucosamine => UDP-N-acetylmuramate. UDP-N-acetylmuramate + NAD+ <=> UDP-N-acetyl-3-(1-carboxyvinyl)-D-glucosamine + NADH + H+ (R03191, EC 1.3.1.98). Catalysed by UDP-N-acetylmuramate dehydrogenase: B1745_04590. Alternatively: UDP-N-acetylmuramate + NADP+ <=> UDP-N-acetyl-3-(1-carboxyvinyl)-D-glucosamine + NADPH + H+ (R03192, EC 1.3.1.98). Catalysed by UDP-N-acetylmuramate dehydrogenase: B1745_04590.

UDP-Gal biosynthesis, Gal => UDP-Gal (module M00554, complete in this genome)
1. alpha-D-Galactose => alpha-D-Galactose 1-phosphate. ATP + alpha-D-Galactose <=> ADP + alpha-D-Galactose 1-phosphate (R01092, EC 2.7.1.6). Catalysed by galactokinase: B1745_02475.
2. alpha-D-Galactose 1-phosphate <=> UDP-alpha-D-galactose. UDP-glucose + alpha-D-Galactose 1-phosphate <=> D-Glucose 1-phosphate + UDP-alpha-D-galactose (R00955, EC 2.7.7.12). Catalysed by UDPglucose--hexose-1-phosphate uridylyltransferase: B1745_02480.

UDP-Glc biosynthesis, Glc => UDP-Glc (module M00549, partly present)
1. alpha-D-Glucose => alpha-D-Glucose 6-phosphate. Reaction R01786 or R02189. No gene is listed for this step.
2. alpha-D-Glucose 6-phosphate <=> D-Glucose 1-phosphate. D-Glucose 1-phosphate <=> alpha-D-Glucose 6-phosphate (R00959, EC 5.4.2.2). Catalysed by phosphoglucomutase: B1745_04730.
3. D-Glucose 1-phosphate <=> UDP-glucose. UTP + D-Glucose 1-phosphate <=> Diphosphate + UDP-glucose (R00289, EC 2.7.7.9). Catalysed by UTP--glucose-1-phosphate uridylyltransferase: B1745_05030, B1745_06200.

Further reactions
  D-Fructose 6-phosphate <=> D-Mannose 6-phosphate. D-Mannose 6-phosphate <=> D-Fructose 6-phosphate (R00772, EC 5.3.1.8). Catalysed by mannose-6-phosphate isomerase: B1745_04355.
  UDP-glucose <=> UDP-alpha-D-galactose (R00291, EC 5.1.3.2). Catalysed by UDP-glucose 4-epimerase: B1745_02465.
  D-Glucosamine 6-phosphate => D-Fructose 6-phosphate. D-Glucosamine 6-phosphate + H2O <=> D-Fructose 6-phosphate + Ammonia (R00765, EC 3.5.99.6). Catalysed by glucosamine-6-phosphate deaminase: B1745_07135.
  UDP-N-acetyl-alpha-D-glucosamine <=> UDP-N-acetyl-D-mannosamine (R00420, EC 5.1.3.14). Catalysed by UDP-N-acetylglucosamine 2-epimerase (non-hydrolysing): B1745_05055.
  N-Acetyl-D-glucosamine 6-phosphate => D-Glucosamine 6-phosphate. N-Acetyl-D-glucosamine 6-phosphate + H2O <=> D-Glucosamine 6-phosphate + Acetate (R02059, EC 3.5.1.25). Catalysed by N-acetylglucosamine-6-phosphate deacetylase: B1745_00725.
  N-Acetyl-D-glucosamine => N-Acetyl-D-glucosamine 6-phosphate. Protein N(pi)-phospho-L-histidine + N-Acetyl-D-glucosamine <=> Protein histidine + N-Acetyl-D-glucosamine 6-phosphate (R05199, EC 2.7.1.193). Catalysed by sugar PTS system EIIA component: B1745_05110.
  Chitobiose => N-Acetyl-D-glucosamine. Chitobiose + H2O <=> 2 N-Acetyl-D-glucosamine (R00022, EC 3.2.1.52). Catalysed by beta-N-acetylhexosaminidase: B1745_05615.
  N-Acetylmuramic acid 6-phosphate <=> N-Acetyl-D-glucosamine 6-phosphate. (R)-Lactate + N-Acetyl-D-glucosamine 6-phosphate <=> N-Acetylmuramic acid 6-phosphate + H2O (R08555, EC 4.2.1.126). Catalysed by N-acetylmuramic acid 6-phosphate etherase: B1745_07225.
  N-Acetylmuramate => N-Acetylmuramic acid 6-phosphate. N-Acetylmuramate + Protein N(pi)-phospho-L-histidine <=> N-Acetylmuramic acid 6-phosphate + Protein histidine (R08559, EC 2.7.1.192). Catalysed by sugar PTS system EIIA component: B1745_05110.
  alpha-D-Glucose 6-phosphate <=> beta-D-Fructose 6-phosphate (R02740, EC 5.3.1.9). Catalysed by glucose-6-phosphate isomerase: pgi (B1745_04325).
  alpha-D-Glucose 6-phosphate <=> D-Fructose 6-phosphate (R13199, EC 5.3.1.9). Catalysed by glucose-6-phosphate isomerase: pgi.
  D-Mannose => D-Mannose 6-phosphate. Protein N(pi)-phospho-L-histidine + D-Mannose <=> Protein histidine + D-Mannose 6-phosphate (R02630, EC 2.7.1.191). Catalysed by mannose PTS system EIIAB component: B1745_05735; mannose PTS system EIIC component: B1745_05730; mannose PTS system EIID component: B1745_05725.
  D-Fructose => D-Fructose 6-phosphate. ATP + D-Fructose <=> ADP + D-Fructose 6-phosphate (R00760, EC 2.7.1.4). Catalysed by fructokinase: B1745_00075.
  D-Glucose => alpha-D-Glucose 6-phosphate. Protein N(pi)-phospho-L-histidine + D-Glucose <=> Protein histidine + alpha-D-Glucose 6-phosphate (R02738, EC 2.7.1.199). Catalysed by sugar PTS system EIIA component: B1745_05110.

Modules complete in this genome
  UDP-Gal biosynthesis, Gal => UDP-Gal (M00554)
  UDP-GlcNAc biosynthesis, prokaryotes, Fru-6P => UDP-GlcNAc (M00909)
  UDP-MurNAc biosynthesis, Fru-6P => UDP-MurNAc (M00995)
